# Hsp90aa1
Organism: Rattus norvegicus (translated from human by orthology)
Modification: phosphorylation
Protein name: Heat shock protein HSP 90-alpha

Substrates and sites (the sources may list a subunit or partner of the modifying enzyme):
1. Fer: Tyr715 [SIGNOR; PMID 19159681]